Pathway: Virion - Hepatitis viruses - Perognathus longimembris pacificus (Pacific pocket mouse)
KEGG pathway plop03272
Organism: Perognathus longimembris pacificus (Pacific pocket mouse) (Eukaryotes > Animals > Mammals > Rodents)
Genes are placed on KEGG's reference pathway by orthology. The organism may not use every step.
Class: Genetic Information Processing > Information processing in viruses

Genes
Dpp4 (125350617): dipeptidyl peptidase 4 [K01278; EC 3.4.14.5]
Egfr (125346757): epidermal growth factor receptor isoform X1 [K04361; EC 2.7.10.1]
125339492: claudin-22-like [K06087]
125339493: putative claudin-24 [K06087]
Cldn23 (125339631): claudin-23 [K06087]
Cldn6 (125340566): claudin-6 [K06087]
125340567: claudin-6 [K06087]
Cldn9 (125340568): claudin-9 [K06087]
Cldn18 (125342672): claudin-18 [K06087]
Cldn2 (125344327): claudin-2 [K06087]
Cldn12 (125346985): claudin-12 isoform X1 [K06087]
Cldn25 (125347795): putative claudin-25 [K06087]
Cldn10 (125348165): claudin-10 isoform X1 [K06087]
Cldn5 (125349375): claudin-5 [K06087]
Cldn14 (125351177): claudin-14 [K06087]
Cldn8 (125351224): claudin-8 [K06087]
Cldn17 (125351225): claudin-17 [K06087]
Cldn16 (125351877): claudin-16 isoform X1 [K06087]
Cldn1 (125351878): claudin-1 [K06087]
Cldn11 (125351988): claudin-11 [K06087]
Cldn19 (125355010): claudin-19 [K06087]
Cldn3 (125355124): claudin-3 [K06087]
Cldn20 (125357432): LOW QUALITY PROTEIN: claudin-20 [K06087]
Cldn7 (125365249): claudin-7 [K06087]
Cldn15 (125367872): claudin-15 [K06087]
Cldn4 (125368338): claudin-4 [K06087]
Ocln (125367457): occludin [K06088]
Hspg2 (125354688): basement membrane-specific heparan sulfate proteoglycan core protein isoform X1 [K06255]
Cd63 (125363310): CD63 antigen [K06497]
Cd81 (125362273): CD81 antigen [K06508]
Lamp2 (125344324): lysosome-associated membrane glycoprotein 2 isoform X1 [K06528]
Lamp1 (125348094): lysosome-associated membrane glycoprotein 1 isoform X1 [K06528]
Epcam (125356468): epithelial cell adhesion molecule [K06737]
Tsg101 (125362674): tumor susceptibility gene 101 protein [K12183]
Chmp4b (125353386): charged multivesicular body protein 4b [K12194]
Chmp4a (125363507): charged multivesicular body protein 4a [K12194]
Vps4a (125358246): vacuolar protein sorting-associated protein 4A [K12196]
125360813: vacuolar protein-sorting-associated protein 4 [K12196]
Vps4b (125363768): vacuolar protein sorting-associated protein 4B [K12196]
125343049: charged multivesicular body protein 1b-2-like [K12197]
Chmp1a (125358066): charged multivesicular body protein 1a isoform X1 [K12197]
Chmp1b (125364004): charged multivesicular body protein 1b [K12197]
Pdcd6ip (125353158): programmed cell death 6-interacting protein isoform X1 [K12200]
Ldlr (125348726): low-density lipoprotein receptor [K12473]
Scarb1 (125349214): scavenger receptor class B member 1 isoform X1 [K13885]
Slc10a1 (125363276): sodium/bile acid cotransporter [K14341]
Chmp7 (125339654): LOW QUALITY PROTEIN: charged multivesicular body protein 7 [K15053]
Ist1 (125358220): IST1 homolog isoform X1 [K19476]
Tgoln2 (125356232): trans-Golgi network integral membrane protein [K27870]
